N-acetylmuramate degradation in Neolewinella litorea

Class: Amino-sugar metabolism. Proteins placed by automatic annotation (unreviewed entries).

Member: N-acetylmuramic acid 6-phosphate etherase (EC 4.2.1.126). Genes: murQ (E4021_04425, A0A4S4NTP4)
  N-acetyl-D-muramate 6-phosphate + H2O = N-acetyl-D-glucosamine 6-phosphate + (R)-lactate [RHEA:26410]
